caffeine degradation III (bacteria, via demethylation) in Laminaria digitata
Subsystem of phaeogem Laminaria digitata MALE, a genome-scale metabolic model of Laminaria digitata. It holds 3 reactions and 73 genes.

- 7-methylxanthine + NAD(P)H + dioxygen + H+ → xanthine + NAD(P)+ + formaldehyde + H2O in the cytosol. rxn07755, encoded by L_digitata_M_contig23011_1_1.
- xanthine + NAD+ + H2O ⇌ urate + NADH + H+ in the cytosol. xanthine:NAD+ oxidoreductase, encoded by (L_digitata_M_contig18241_2_1 and L_digitata_M_contig24663_1_1 and L_digitata_M_contig24663_2_1 and L_digitata_M_contig7861_2_1) or (L_digitata_M_contig18241_2_1) or (L_digitata_M_contig94852_2_1 and L_digitata_M_contig146166_1_1) or (L_digitata_M_contig7861_1_2) or (L_digitata_M_contig83377_1_1 and L_digitata_M_contig93797_1_1 and L_digitata_M_contig101008_1_1) or (L_digitata_M_contig13880_2_1) or (L_digitata_M_contig51509_1_1) or (L_digitata_M_contig24663_2_1) or (L_digitata_M_contig7861_2_1) or (L_digitata_M_contig13880_1_1) or (L_digitata_M_contig24663_1_1 and L_digitata_M_contig24663_2_1) or (L_digitata_M_contig64701_1_1 and L_digitata_M_contig110079_1_1) or (L_digitata_M_contig41882_1_1 and L_digitata_M_contig83918_1_1 and L_digitata_M_contig123189_1_1 and L_digitata_M_contig54288_1_1 and L_digitata_M_contig129168_1_1 and L_digitata_M_contig125719_1_1 and L_digitata_M_contig155212_1_1 and L_digitata_M_contig128280_1_1 and L_digitata_M_contig58378_1_1 and L_digitata_M_contig109786_1_1 and L_digitata_M_contig93333_2_1 and L_digitata_M_contig124342_1_1 and L_digitata_M_contig98929_1_1 and L_digitata_M_contig86576_1_1 and L_digitata_M_contig127011_1_1 and L_digitata_M_contig95763_1_1 and L_digitata_M_contig110079_1_1 and L_digitata_M_contig65086_1_1 and L_digitata_M_contig138115_1_1 and L_digitata_M_contig72572_1_1 and L_digitata_M_contig41326_1_1 and L_digitata_M_contig103894_2_1 and L_digitata_M_contig116269_1_1 and L_digitata_M_contig39058_1_1 and L_digitata_M_contig72242_1_1 and L_digitata_M_contig86527_1_1 and L_digitata_M_contig127141_1_1 and L_digitata_M_contig98858_1_1 and L_digitata_M_contig64701_1_1 and L_digitata_M_contig118500_1_1 and L_digitata_M_contig80250_1_1 and L_digitata_M_contig68199_1_1 and L_digitata_M_contig102197_1_1 and L_digitata_M_contig118824_1_1 and L_digitata_M_contig81400_3_1 and L_digitata_M_contig110091_1_1 and L_digitata_M_contig86477_2_1 and L_digitata_M_contig86776_1_1 and L_digitata_M_contig73233_1_1 and L_digitata_M_contig75445_2_1 and L_digitata_M_contig124716_1_1 and L_digitata_M_contig92162_1_1) or (L_digitata_M_contig116618_1_1 and L_digitata_M_contig92610_1_1) or (L_digitata_M_contig18241_1_1 and L_digitata_M_contig18241_2_1 and L_digitata_M_contig24663_2_1 and L_digitata_M_contig24663_1_1 and L_digitata_M_contig51509_1_1 and L_digitata_M_contig7861_2_1) or (L_digitata_M_contig103894_2_1) or (L_digitata_M_contig69126_1_1 and L_digitata_M_contig94781_2_1 and L_digitata_M_contig83733_1_1 and L_digitata_M_contig96462_1_1 and L_digitata_M_contig13880_2_1 and L_digitata_M_contig145963_2_1 and L_digitata_M_contig103684_1_1 and L_digitata_M_contig140922_1_1 and L_digitata_M_contig83046_1_1) or (L_digitata_M_contig57387_1_1 and L_digitata_M_contig71101_2_1 and L_digitata_M_contig94716_1_1 and L_digitata_M_contig153434_1_1 and L_digitata_M_contig3499_2_1 and L_digitata_M_contig85880_1_1) or (L_digitata_M_contig18241_1_1).
- xanthine + dioxygen + H2O → urate + hydrogen peroxide in the cytosol. Xanthine:oxygen oxidoreductase, encoded by (L_digitata_M_contig18241_2_1 and L_digitata_M_contig24663_1_1 and L_digitata_M_contig24663_2_1 and L_digitata_M_contig7861_2_1) or (L_digitata_M_contig7861_1_2) or (L_digitata_M_contig7861_2_1) or (L_digitata_M_contig24663_2_1) or (L_digitata_M_contig13880_2_1) or (L_digitata_M_contig18241_2_1) or (L_digitata_M_contig116618_1_1 and L_digitata_M_contig92610_1_1) or (L_digitata_M_contig13880_1_1) or (L_digitata_M_contig57387_1_1 and L_digitata_M_contig71101_2_1 and L_digitata_M_contig94716_1_1 and L_digitata_M_contig153434_1_1 and L_digitata_M_contig3499_2_1 and L_digitata_M_contig85880_1_1) or (L_digitata_M_contig18241_1_1) or (L_digitata_M_contig24663_1_1 and L_digitata_M_contig24663_2_1) or (L_digitata_M_contig51509_1_1).

Genes: L_digitata_M_contig23011_1_1, L_digitata_M_contig18241_2_1, L_digitata_M_contig24663_1_1, L_digitata_M_contig24663_2_1, L_digitata_M_contig7861_2_1, L_digitata_M_contig94852_2_1, L_digitata_M_contig146166_1_1, L_digitata_M_contig7861_1_2, L_digitata_M_contig83377_1_1, L_digitata_M_contig93797_1_1, L_digitata_M_contig101008_1_1, L_digitata_M_contig13880_2_1, L_digitata_M_contig51509_1_1, L_digitata_M_contig13880_1_1, L_digitata_M_contig64701_1_1, L_digitata_M_contig110079_1_1, L_digitata_M_contig41882_1_1, L_digitata_M_contig83918_1_1, L_digitata_M_contig123189_1_1, L_digitata_M_contig54288_1_1, L_digitata_M_contig129168_1_1, L_digitata_M_contig125719_1_1, L_digitata_M_contig155212_1_1, L_digitata_M_contig128280_1_1, L_digitata_M_contig58378_1_1, L_digitata_M_contig109786_1_1, L_digitata_M_contig93333_2_1, L_digitata_M_contig124342_1_1, L_digitata_M_contig98929_1_1, L_digitata_M_contig86576_1_1, L_digitata_M_contig127011_1_1, L_digitata_M_contig95763_1_1, L_digitata_M_contig65086_1_1, L_digitata_M_contig138115_1_1, L_digitata_M_contig72572_1_1, L_digitata_M_contig41326_1_1, L_digitata_M_contig103894_2_1, L_digitata_M_contig116269_1_1, L_digitata_M_contig39058_1_1, L_digitata_M_contig72242_1_1, L_digitata_M_contig86527_1_1, L_digitata_M_contig127141_1_1, L_digitata_M_contig98858_1_1, L_digitata_M_contig118500_1_1, L_digitata_M_contig80250_1_1, L_digitata_M_contig68199_1_1, L_digitata_M_contig102197_1_1, L_digitata_M_contig118824_1_1, L_digitata_M_contig81400_3_1, L_digitata_M_contig110091_1_1, L_digitata_M_contig86477_2_1, L_digitata_M_contig86776_1_1, L_digitata_M_contig73233_1_1, L_digitata_M_contig75445_2_1, L_digitata_M_contig124716_1_1, L_digitata_M_contig92162_1_1, L_digitata_M_contig116618_1_1, L_digitata_M_contig92610_1_1, L_digitata_M_contig18241_1_1, L_digitata_M_contig69126_1_1, L_digitata_M_contig94781_2_1, L_digitata_M_contig83733_1_1, L_digitata_M_contig96462_1_1, L_digitata_M_contig145963_2_1, L_digitata_M_contig103684_1_1, L_digitata_M_contig140922_1_1, L_digitata_M_contig83046_1_1, L_digitata_M_contig57387_1_1, L_digitata_M_contig71101_2_1, L_digitata_M_contig94716_1_1, L_digitata_M_contig153434_1_1, L_digitata_M_contig3499_2_1, L_digitata_M_contig85880_1_1